D-alanine biosynthesis in Marinobacter excellens LAMA 842

Class: Amino-acid biosynthesis. Proteins placed by automatic annotation (unreviewed entries).

Sub-pathway: D-alanine from L-alanine
Step 1 of 1: alanine racemase (EC 5.1.1.1). Genes: J122_3472 (A0A137S409)
  L-alanine = D-alanine [RHEA:20249]
